MapMan bin: Carbohydrate metabolism > starch metabolism > biosynthesis > starch synthase activities > starch synthase (SSIII)
Species: Sorghum bicolor
Database: MapMan bin assignment (PLAZA 5.0)
Identifier: 3.2.2.4.3
Parent bin: Carbohydrate metabolism > starch metabolism > biosynthesis > starch synthase activities

Genes assigned to this bin (2):
- LOC8066807 (starch synthase 3, chloroplastic/amyloplastic)
- LOC8085013 (starch synthase 3, chloroplastic/amyloplastic)
